Organism: Anaerococcus nagyae. Proteins placed by automatic annotation (unreviewed entries).

Sub-pathway: GMP from XMP (L-Gln route)
Step 1 of 1: GMP synthase (glutamine-hydrolyzing) (EC 6.3.5.2). Genes: guaA (DXA39_00570, A0A3E2TKW9)
  XMP + L-glutamine + ATP + H2O = GMP + L-glutamate + AMP + diphosphate + 2 H(+) [RHEA:11680]

Pathway: GMP biosynthesis (purine metabolism) in Anaerococcus nagyae.
